Metabolic network seed_Seed122586_1 of Neisseria meningitidis serogroup B (strain ATCC BAA-335 / MC58): one group of reactions.

- diphosphate phosphohydrolase (rxn00001): diphosphate + H2O => H(+) + 2 phosphate [cytoplasm]. Genes: peg.618
- Phosphoribosyl-ATP pyrophosphohydrolase (rxn02834): 1-(5-phospho-beta-D-ribosyl)-ATP + H2O => diphosphate + H(+) + 1-(5-phospho-beta-D-ribosyl)-5'-AMP [cytoplasm]. Genes: peg.581 and peg.604
- UDP-2,3-bis[(3R)-3-hydroxymyristoyl]-alpha-D-glucosamine 2,3-bis[(3R)-3-hydroxymyristoyl]-beta-D-glucosaminyl 1-phosphate phosphohydrolase (rxn03130): UDP-2-N,3-O-bis[(3R)-3-hydroxytetradecanoyl]-alpha-D-glucosamine + H2O => UMP + 2 H(+) + 2-N,3-O-bis[(3R)-3-hydroxytetradecanoyl]-alpha-D-glucosaminyl 1-phosphate [cytoplasm]. Genes: peg.523
- ATP phosphohydrolase (rxn00062): ATP + H2O => ADP + H(+) + phosphate [cytoplasm]
- undecaprenyl-diphosphate phosphohydrolase (rxn03901): di-trans,octa-cis-undecaprenyl diphosphate + H2O => all-trans-undecaprenyl phosphate + H(+) + phosphate [cytoplasm]. Genes: peg.391
- ADP-ribose ribophosphohydrolase (rxn00775): ADP-beta-D-ribose + H2O => alpha-D-ribofuranose 5-phosphate + AMP + 2 H(+) [cytoplasm]. Genes: peg.1031
- R04638 (rxn03173): 7,8-Dihydroneopterin 3'-triphosphate + H2O => diphosphate + Dihydroneopterin phosphate + 2 H(+) [cytoplasm]. Genes: peg.619
- dUTP nucleotidohydrolase (rxn01519): dUTP + H2O => diphosphate + H(+) + dUMP [cytoplasm]. Genes: peg.868

Group: Hydrolases: acting on acid anhydrides (EC 3.6)
